Phosphatidylethanolamine biosynthesis in Clostridium saccharobutylicum DSM 13864

Class: Phospholipid metabolism. Proteins placed by automatic annotation (unreviewed entries).

Sub-pathway: phosphatidylethanolamine from CDP-diacylglycerol
Step 2 of 2: phosphatidylserine decarboxylase (EC 4.1.1.65). Genes: psd1 (CLSA_c00320, U5MKG7), psd2 (CLSA_c25280, U5MV34)
  a 1,2-diacyl-sn-glycero-3-phospho-L-serine + H(+) = a 1,2-diacyl-sn-glycero-3-phosphoethanolamine + CO2 [RHEA:20828]
